# Butanoate metabolism - Streptomyces glaucescens
KEGG pathway sgu00650
Organism: Streptomyces glaucescens (Prokaryotes > Bacteria > Actinomycetota > Streptomyces)
The steps and any description are KEGG's general ones. This genome's genes are matched to them by orthology.
Class: Metabolism > Carbohydrate metabolism

GABA (gamma-Aminobutyrate) shunt (module M00027, partly present):
1. L-Glutamate => 4-Aminobutanoate. Reaction R00261. No gene is listed for this step.
2. 4-Aminobutanoate <=> Succinate semialdehyde. 4-Aminobutanoate + 2-Oxoglutarate <=> Succinate semialdehyde + L-Glutamate (R01648, EC 2.6.1.19). Catalysed by 4-aminobutyrate aminotransferase: SGLAU_27090; 4-aminobutyrate aminotransferase / (S)-3-amino-2-methylpropionate transaminase / 5-aminovalerate transaminase: gabT (SGLAU_24430).
3. Succinate semialdehyde => Succinate. Succinate semialdehyde + NAD+ + H2O <=> Succinate + NADH + H+ (R00713, EC 1.2.1.16). Catalysed by succinate-semialdehyde dehydrogenase / glutarate-semialdehyde dehydrogenase: gabD1 (SGLAU_04810), SGLAU_20545. Alternatively: Succinate semialdehyde + NADP+ + H2O <=> Succinate + NADPH + H+ (R00714, EC 1.2.1.16, 1.2.1.79). Catalysed by succinate-semialdehyde dehydrogenase / glutarate-semialdehyde dehydrogenase: gabD1, SGLAU_20545.

Ketone body biosynthesis, acetyl-CoA => acetoacetate/3-hydroxybutyrate/acetone (module M00088, partly present):
1. Acetyl-CoA <=> Acetoacetyl-CoA. 2 Acetyl-CoA <=> CoA + Acetoacetyl-CoA (R00238, EC 2.3.1.9). Catalysed by acetyl-CoA C-acetyltransferase: SGLAU_14025, fadA (SGLAU_28145), SGLAU_23190.
2. Acetoacetyl-CoA + Acetyl-CoA => (S)-3-Hydroxy-3-methylglutaryl-CoA. Reaction R01978. No gene is listed for this step.
3. (S)-3-Hydroxy-3-methylglutaryl-CoA => Acetoacetate + Acetyl-CoA. (S)-3-Hydroxy-3-methylglutaryl-CoA <=> Acetyl-CoA + Acetoacetate (R01360, EC 4.1.3.4). Catalysed by hydroxymethylglutaryl-CoA lyase: SGLAU_12670.
4. Acetoacetate <=> (R)-3-Hydroxybutanoate. (R)-3-Hydroxybutanoate + NAD+ <=> Acetoacetate + NADH + H+ (R01361, EC 1.1.1.30). Catalysed by 3-hydroxybutyrate dehydrogenase: SGLAU_03665.
5. From the product of step 3: Acetoacetate => Acetone. Reaction R01366. No gene is listed for this step.

Further reactions:
* Acetoacetate => Acetoacetyl-CoA. ATP + Acetoacetate + CoA <=> AMP + Diphosphate + Acetoacetyl-CoA (R01357, EC 6.2.1.16). Catalysed by acetoacetyl-CoA synthetase: acsA1 (SGLAU_05575).
* Succinate <=> Fumarate. Quinone + Succinate <=> Hydroquinone + Fumarate (R02164, EC 1.3.5.1). Catalysed by succinate dehydrogenase flavoprotein subunit: SGLAU_29310, SGLAU_21850, sdhA (SGLAU_20900); succinate dehydrogenase iron-sulfur subunit: SGLAU_29315, SGLAU_21845, sdhB (SGLAU_20895); succinate dehydrogenase cytochrome b subunit: SGLAU_29305, SGLAU_20910; succinate dehydrogenase membrane anchor subunit: SGLAU_20905.
* Pyruvate => (S)-2-Acetolactate. (S)-2-Acetolactate + CO2 <=> 2 Pyruvate (R00226, EC 2.2.1.6). Catalysed by acetolactate synthase I/II/III large subunit: SGLAU_12620, ilvB (SGLAU_23675); acetolactate synthase I/III small subunit: ilvH (SGLAU_23680).
* Pyruvate => Acetyl-CoA. 2 Reduced ferredoxin + Acetyl-CoA + CO2 + 2 H+ <=> 2 Oxidized ferredoxin + Pyruvate + CoA (R01196, EC 1.2.7.11). Catalysed by 2-oxoglutarate/2-oxoacid ferredoxin oxidoreductase subunit alpha: korA (SGLAU_19825); 2-oxoglutarate/2-oxoacid ferredoxin oxidoreductase subunit beta: korB (SGLAU_19820).
* Crotonoyl-CoA <=> (S)-3-Hydroxybutanoyl-CoA. (S)-3-Hydroxybutanoyl-CoA <=> Crotonoyl-CoA + H2O (R03026, EC 4.2.1.17). Catalysed by enoyl-CoA hydratase: SGLAU_23430; 3-hydroxyacyl-CoA dehydrogenase / enoyl-CoA hydratase / 3-hydroxybutyryl-CoA epimerase: SGLAU_28150.
* (S)-3-Hydroxybutanoyl-CoA <=> Acetoacetyl-CoA. (S)-3-Hydroxybutanoyl-CoA + NAD+ <=> Acetoacetyl-CoA + NADH + H+ (R01975, EC 1.1.1.35). Catalysed by 3-hydroxyacyl-CoA dehydrogenase / enoyl-CoA hydratase / 3-hydroxybutyryl-CoA epimerase: SGLAU_28150.
* (S)-3-Hydroxybutanoyl-CoA <=> Acetoacetyl-CoA. (S)-3-Hydroxybutanoyl-CoA + NADP+ <=> Acetoacetyl-CoA + NADPH + H+ (R01976, EC 1.1.1.157). Catalysed by 3-hydroxybutyryl-CoA dehydrogenase: SGLAU_27265, SGLAU_17480, hbd (SGLAU_23115), fadB2 (SGLAU_06550).
* (S)-3-Hydroxybutanoyl-CoA <=> (R)-3-Hydroxybutanoyl-CoA (R03276, EC 5.1.2.3). Catalysed by 3-hydroxyacyl-CoA dehydrogenase / enoyl-CoA hydratase / 3-hydroxybutyryl-CoA epimerase: SGLAU_28150.
* Crotonoyl-CoA => Butanoyl-CoA. Butanoyl-CoA + NADP+ <=> Crotonoyl-CoA + NADPH + H+ (R09738, EC 1.3.1.86). Catalysed by crotonyl-CoA reductase: ccrA2 (SGLAU_27255).
